Organism: Actinoplanes awajinensis subsp. mycoplanecinus. Proteins placed by automatic annotation (unreviewed entries).

Member: glucuronate isomerase (EC 5.3.1.12). Genes: uxaC (ADL15_25900, A0A101JNC1)
  D-glucuronate = D-fructuronate [RHEA:13049]
  aldehydo-D-galacturonate = keto-D-tagaturonate [RHEA:27702]

Pathway: pentose and glucuronate interconversion (carbohydrate metabolism) in Actinoplanes awajinensis subsp. mycoplanecinus.
